Organism: Crypturellus soui. Proteins placed by automatic annotation (unreviewed entries).

Sub-pathway: pyruvate from L-alanine
Step 1 of 1: alanine transaminase (EC 2.6.1.2). Genes: Gpt2 (CRYSOU_R12592, A0A7K4KRF4)
  L-alanine + 2-oxoglutarate = pyruvate + L-glutamate [RHEA:19453]

Pathway: L-alanine degradation via transaminase pathway (amino-acid degradation) in Crypturellus soui.
